Organism: Lupinus albus
Source: MapMan bin assignment (PLAZA 5.0)

Genes assigned to this bin (2):
- Lalb_Chr08g0241661
- Lalb_Chr17g0339621

MapMan bin: Protein biosynthesis > organelle machinery > mitochondrial ribosome > small ribosomal subunit proteome > component mtRPS13 or psRPS13
Identifier: 17.7.1.2.11
Parent bin: Protein biosynthesis > organelle machinery > mitochondrial ribosome > small ribosomal subunit proteome
